beta-Alanine metabolism - Methylocaldum marinum
KEGG pathway mmai00410
Organism: Methylocaldum marinum (Prokaryotes > Bacteria > other Gammaproteobacteria > Methylocaldum)
Genes are placed on KEGG's reference pathway by orthology. The organism may not use every step.
Class: Metabolism > Metabolism of other amino acids

Reactions:
* beta-Alanine => Pantothenate. ATP + (R)-Pantoate + beta-Alanine <=> AMP + Diphosphate + Pantothenate (R02473, EC 6.3.2.1). Catalysed by pantoate--beta-alanine ligase: sS8_4629.
* L-Aspartate => beta-Alanine. L-Aspartate <=> beta-Alanine + CO2 (R00489, EC 4.1.1.11). Catalysed by aspartate 1-decarboxylase: sS8_2689.
* 3-Aminopropanal => beta-Alanine. 3-Aminopropanal + NAD+ + H2O <=> beta-Alanine + NADH + H+ (R00904, EC 1.2.1.3). Catalysed by aldehyde dehydrogenase (NAD+): sS8_0817.
* 4-Aminobutyraldehyde => 4-Aminobutanoate. 4-Aminobutyraldehyde + NAD+ + H2O <=> 4-Aminobutanoate + NADH + H+ (R02549, EC 1.2.1.3). Catalysed by aldehyde dehydrogenase (NAD+): sS8_0817.
